Glycine biosynthesis in Erwinia billingiae Eb661

Class: Amino-acid biosynthesis. Proteins placed by automatic annotation (unreviewed entries).

Sub-pathway: glycine from L-serine
Step 1 of 1: glycine hydroxymethyltransferase (EC 2.1.2.1). Genes: glyA (EbC_33940, D8MVR8)
  (6R)-5,10-methylene-5,6,7,8-tetrahydrofolate + glycine + H2O = (6S)-5,6,7,8-tetrahydrofolate + L-serine [RHEA:15481]
